Organism: Variovorax gossypii. Proteins placed by automatic annotation (unreviewed entries).

Sub-pathway: glutathione from L-cysteine and L-glutamate
Step 1 of 2: glutamate--cysteine ligase (EC 6.3.2.2). Genes: gshA (EJP69_25290, A0A3S0GS98)
  L-cysteine + L-glutamate + ATP = gamma-L-glutamyl-L-cysteine + ADP + phosphate + H(+) [RHEA:13285]
Step 2 of 2: glutathione synthase (EC 6.3.2.3). Genes: gshB (EJP69_26990, A0A431TEZ4)
  gamma-L-glutamyl-L-cysteine + glycine + ATP = glutathione + ADP + phosphate + H(+) [RHEA:13557]

Pathway: glutathione biosynthesis (sulfur metabolism) in Variovorax gossypii.
